Lipid metabolism > sphingolipid metabolism > ceramidase activities > NCER neutral ceramidase
Arabidopsis thaliana, MapMan bin assignment (Mercator4 X4, Ensembl Plants 39)

Identifier: 5.4.12.1
Parent bin: Lipid metabolism > sphingolipid metabolism > ceramidase activities

Genes assigned to this bin (3):
- AT1G07380 (Neutral/alkaline non-lysosomal ceramidase)
- AT2G38010 (Neutral/alkaline non-lysosomal ceramidase)
- AT5G58980 (Neutral/alkaline non-lysosomal ceramidase)
